Organism: Paracoccus solventivorans. Proteins placed by automatic annotation (unreviewed entries).

Other members. Genes: SAMN05444389_11326 (A0A1M7JP35)

Pathway: urate degradation (purine metabolism) in Paracoccus solventivorans.
